Tricarboxylic acid cycle in Rahnella contaminans

Class: Carbohydrate metabolism. Proteins placed by automatic annotation (unreviewed entries).

Sub-pathway: succinate from succinyl-CoA (ligase route)
Step 1 of 1: succinate--CoA ligase (ADP-forming) (EC 6.2.1.5); succinate--CoA ligase (GDP-forming) (EC 6.2.1.4). Genes: sucC (GW579_13375, A0A6M2B494), sucD (GW579_13380, A0A6M2B637)
  succinate + ATP + CoA = succinyl-CoA + ADP + phosphate [RHEA:17661]
  GTP + succinate + CoA = succinyl-CoA + GDP + phosphate [RHEA:22120]

Sub-pathway: fumarate from succinate (eukaryal route)
Step 1 of 1: succinate dehydrogenase (EC 1.3.5.1). Genes: sdhA (GW579_13355, A0A6M2B4A2)
  a quinone + succinate = fumarate + a quinol [RHEA:40523]

Sub-pathway: (S)-malate from fumarate
Step 1 of 1: fumarate hydratase (EC 4.2.1.2). Genes: fumC (GW579_03355, A0A6M2B0C9)
  (S)-malate = fumarate + H2O [RHEA:12460]

Sub-pathway: oxaloacetate from (S)-malate (quinone route)
Step 1 of 1: malate dehydrogenase (quinone) (EC 1.1.5.4). Genes: mqo (GW579_18070, A0A6M2B787), mqo (GW579_18115, A0A6M2B9R4)
  (S)-malate + a quinone = a quinol + oxaloacetate [RHEA:46012]

Sub-pathway: isocitrate from oxaloacetate
Step 1 of 2: citrate synthase (unknown stereospecificity) (EC 2.3.3.16); citrate (Si)-synthase (EC 2.3.3.1). Genes: GW579_13340 (A0A6M2B5V0)
  oxaloacetate + acetyl-CoA + H2O = citrate + CoA + H(+) [RHEA:16845]
Step 2 of 2: aconitate hydratase (EC 4.2.1.3). Genes: acnA (GW579_01720, A0A6M2AYT1)
  citrate = D-threo-isocitrate [RHEA:10336]
Step 2 of 2: aconitate hydratase (EC 4.2.1.3); 2-methylisocitrate dehydratase (EC 4.2.1.99). Genes: acnB (GW579_10780, A0A6M2B3B5)
  citrate = D-threo-isocitrate [RHEA:10336]
  (2S,3R)-3-hydroxybutane-1,2,3-tricarboxylate = 2-methyl-cis-aconitate + H2O [RHEA:17941]

Not placed at a step:
Other members. Genes: sdhD (GW579_13350, A0A6M2B4X9)
